AMP biosynthesis via salvage pathway in Mycoplasma phocoenae

Class: Purine metabolism. Proteins placed by automatic annotation (unreviewed entries).

Sub-pathway: AMP from ADP
Step 1 of 1: adenylate kinase (EC 2.7.4.3). Genes: adk (HGG69_02290, A0A858U7V1)
  AMP + ATP = 2 ADP [RHEA:12973]
